Alstrom syndrome
Organism: Gallus gallus. WikiPathways WP5202.
This pathway was inferred from Homo sapiens pathway WP5202.gpml (WP5202_r141250) with a 94.0% conversion rate.
Classified as: Alstrom syndrome; disease pathway

Alström syndrome is a rare autosomal recessive genetic disorder. This pathway describes the central rule of ALMS1 of which a mutation is causing the syndrome.

How the pathway is wired:
- HSPB11:IFT27 complex stimulates Transport of Gli2 to tip of cilium
- HSPB11:IFT27 complex binds (SMO, PTCH1, GPR161)
- (SMO, PTCH1, GPR161) -> Removal of Smo Ptch1 and GPR161 from cilium
- BLOC-1 (BLOC1S6:DTNBP1:BLOC1S4:BLOC1S1:SNAPIN complex) -> Transport of polycystin-2 and trafficks proteins (PMID 28576874)
- BLOC-1 (BLOC1S6:DTNBP1:BLOC1S4:BLOC1S1:SNAPIN complex) stimulates GPCRs sorting (PMID 20174469)
- CEP19 binds RABL2A (PMID 28428259)
- RABL2A binds IFT81:IFT74 complex (PMID 23990561)
- RABL2A binds IFT172 (PMID 31587445)
- RABL2A binds IFT27 (PMID 25446516)
- IFT81:IFT74 complex stimulates Tubulin transport
- IFT172 -> Plays roles in primary cilia formation and function, and also in Shh signaling and Gli3 repressor activity (dashed line; Function not very well understood.)
- PIFO -> Regulation of Smo ciliary translocation and Hh signaling
- CART complex (MYO5B:ACTN4 complex) -> Recycling of endosomes
- DNM3 => DNM3
- DNM3 catalyses Membrane fission (PMID 27670760)
- In case of serum-starvation stimulates (RFX1, RFX3, RFX2)
- ALMS1 drives transcription or translation of ALMS1 (stimulated by (RFX1, RFX3, RFX2); PMID 20381594, 30421101)
- ALMS1 binds CEP192 (PMID 30421101)
- ALMS1 binds RABL2A (dashed line; This interaction has no back-up reference, so this interaction is purely potential; PMID 30421101)
- ALMS1 binds DTNBP1 (dashed line; This interaction has no back-up reference, so this interaction is purely potential; PMID 30421101)
- ALMS1 binds GPRASP2 (dashed line; This interaction has no back-up reference, so this interaction is purely potential; PMID 30421101)
- ALMS1 binds ACTN4 (PMID 22693585, 30421101)
- ALMS1 binds RILPL1 (dashed line; This interaction has no back-up reference, so this interaction is purely potential; PMID 22693585)
- ALMS1 binds RNA polymerase II (PMID 22199231)
- ALMS1 binds DNM3 (dashed line; This interaction has no back-up reference, so this interaction is purely potential; PMID 30421101)
- ALMS1 binds VCPIP1 (dashed line; This interaction has no back-up reference, so this interaction is purely potential; PMID 30421101)
- ALMS1 binds TFDP2 (dashed line; This interaction has no back-up reference, so this interaction is purely potential; PMID 30421101)
- CEP192 binds TUBG1 (PMID 24971877)
- CEP192 -> Nucleation of centrosomal microtubules (PMID 17980596)
- TUBG1 -> Recruiting to centrosome
- GPRASP2 -> Regulation of Smo ciliary translocation and Hh signaling (PMID 26901434)
- RILPL1 -> Mediates endosomal trafficking
- RNA polymerase II -> Important for sustaining transcriptional activity of RNAPII
- VCPIP1 binds VCP:NSFL1C:STX5 complex (PMID 12473691)
- VCP:NSFL1C:STX5 complex => VCPIP1:VCP:NSFL1C complex
- VCP:NSFL1C:STX5 complex => STX5
- VCPIP1:VCP:NSFL1C complex stimulates Membrane fusion
- TFDP2 binds E2F4 (PMID 16418725)
- E2F4 -> Regulates target genes and transcription of those genes

Members (32): BLOC1S6, DNM3, VCPIP1, VCP, NSFL1C, STX5, RFX1, TFDP2, PIFO, E2F4, IFT172, SMO, CEP192, RFX3, DTNBP1, IFT81, PTCH1, MYO5B, RILPL1, ALMS1, RFX2, IFT74, CEP19, ACTN4, TUBG1, GPR161, RABL2A, HSPB11, IFT27, BLOC1S4, BLOC1S1, SNAPIN

Diagram labels: Functions associated with microtubules and cytoskeleton; Functions associated with endosomes; Functions associated transcription of ALMS1 and how ALMS1 influences transcription of other genes; Functions associated with membrane
Notes on components:
- VCP: In literature described as p97
- NSFL1C: In literature described as p47
- STX5: Syntaxin-5, a SNARE protein
- TFDP2: In the reference it was mentioned TFDP3, but the human equivalent is TFDP2.
- HSPB11: Found in mice, this is called 'IFT25'
References:
- Bhogaraju S et al. (2013) Molecular basis of tubulin transport within the cilium by IFT74 and IFT81. Science. PMID 23990561
- Milton A et al. (2006) A functionally distinct member of the DP family of E2F subunits. Oncogene. PMID 16418725
- Purvis TL et al. (2010) Transcriptional regulation of the Alström syndrome gene ALMS1 by members of the RFX family and Sp1. Gene. PMID 20381594
- Collin GB et al. (2012) The Alström syndrome protein, ALMS1, interacts with α-actinin and components of the endosome recycling pathway. PLoS One. PMID 22693585
- Marley A et al. (2010) Dysbindin promotes the post-endocytic sorting of G protein-coupled receptors to lysosomes. PLoS One. PMID 20174469
- Jung B et al. (2016) Pitchfork and Gprasp2 Target Smoothened to the Primary Cilium for Hedgehog Pathway Activation. PLoS One. PMID 26901434
- Springelkamp H et al. (2015) ARHGEF12 influences the risk of glaucoma by increasing intraocular pressure. Hum Mol Genet. PMID 25637523
- Eguether T et al. (2014) IFT27 links the BBSome to IFT for maintenance of the ciliary signaling compartment. Dev Cell. PMID 25446516
- Möller A et al. (2012) Proteomic analysis of mitotic RNA polymerase II reveals novel interactors and association with proteins dysfunctional in disease. Mol Cell Proteomics. PMID 22199231
- Nishijima Y et al. (2017) RABL2 interacts with the intraflagellar transport-B complex and CEP19 and participates in ciliary assembly. Mol Biol Cell. PMID 28428259
- Yamada M et al. (2019) IFT172 as the 19th gene causative of oral-facial-digital syndrome. Am J Med Genet A. PMID 31587445
- O'Rourke BP et al. (2014) Cep192 controls the balance of centrosome and non-centrosomal microtubules during interphase. PLoS One. PMID 24971877
- Gomez-Ferreria MA et al. (2007) Human Cep192 is required for mitotic centrosome and spindle assembly. Curr Biol. PMID 17980596
- Hearn T (2019) ALMS1 and Alström syndrome: a recessive form of metabolic, neurosensory and cardiac deficits. J Mol Med (Berl). PMID 30421101
- Antonny B et al. (2016) Membrane fission by dynamin: what we know and what we need to know. EMBO J. PMID 27670760
- Uchiyama K et al. (2002) VCIP135, a novel essential factor for p97/p47-mediated membrane fusion, is required for Golgi and ER assembly in vivo. J Cell Biol. PMID 12473691
- Monis WJ et al. (2017) BLOC-1 is required for selective membrane protein trafficking from endosomes to primary cilia. J Cell Biol. PMID 28576874
- Xie Y et al. (2020) ARHGEF12 regulates erythropoiesis and is involved in erythroid regeneration after chemotherapy in acute lymphoblastic leukemia patients. Haematologica. PMID 31467124